AMP biosynthesis via de novo pathway in Anaeromicropila populeti

Class: Purine metabolism. Proteins placed by automatic annotation (unreviewed entries).

Sub-pathway: AMP from IMP
Step 1 of 2: adenylosuccinate synthase (EC 6.3.4.4). Genes: purA (SAMN05661086_00753, A0A1I6IDZ7), purA (SAMN05661086_02513, A0A1I6KMF2)
  IMP + L-aspartate + GTP = N(6)-(1,2-dicarboxyethyl)-AMP + GDP + phosphate + 2 H(+) [RHEA:15753]
Step 2 of 2: adenylosuccinate lyase (EC 4.3.2.2). Genes: SAMN05661086_02527 (A0A1I6KMI9)
  N(6)-(1,2-dicarboxyethyl)-AMP = fumarate + AMP [RHEA:16853]
  (2S)-2-[5-amino-1-(5-phospho-beta-D-ribosyl)imidazole-4-carboxamido]succinate = 5-amino-1-(5-phospho-beta-D-ribosyl)imidazole-4-carboxamide + fumarate [RHEA:23920]
